Nucleotide excision repair - Aureimonas sp. SA4125
KEGG pathway auz03420
Organism: Aureimonas sp. SA4125 (Prokaryotes > Bacteria > Alphaproteobacteria > Aureimonas)
Projected from a reference pathway through KEGG orthologs, so not all of it need apply to this organism.
Class: Genetic Information Processing > Replication and repair

Nucleotide excision repair (NER) is a mechanism to recognize and repair bulky DNA damage caused by compounds, environmental carcinogens, and exposure to UV-light. In humans hereditary defects in the NER pathway are linked to at least three diseases: xeroderma pigmentosum (XP), Cockayne syndrome (CS), and trichothiodystrophy (TTD). The repair of damaged DNA involves at least 30 polypeptides within two different sub-pathways of NER known as transcription-coupled repair (TCR-NER) and global genome repair (GGR-NER). TCR refers to the expedited repair of lesions located in the actively transcribed strand of genes by RNA polymerase II (RNAP II). In GGR-NER the first step of damage recognition involves XPC-hHR23B complex together with XPE complex (in prokaryotes, uvrAB complex). The following steps of GGR-NER and TCR-NER are similar.

Genes:
* mfd (Sa4125_21110): transcription-repair-coupling factor [K03723; EC 5.6.2.4]
* uvrA (Sa4125_22370): UvrABC system protein A [K03701]
* uvrB (Sa4125_33330): UvrABC system protein B [K03702]
* uvrC (Sa4125_13300): UvrABC system protein C [K03703]
* Sa4125_30940: DNA helicase [K03657; EC 5.6.2.4]
* Sa4125_44810: DNA polymerase I [K02335; EC 2.7.7.7]
* ligA (Sa4125_31180): DNA ligase [K01972; EC 6.5.1.2]
